tRNA modification in Costertonia aggregata KCCM 42265

Genome GCF_013402795.1 (Bacteroidota); 36 of 67 orthologous groups present.

- DusA, tRNA-dihydrouridine synthase (COG0042; EC 1.3.1.91): HYG79_RS08565 (WP_179241686.1, 330 aa)
- MiaA, tRNA A37 N6-isopentenylltransferase MiaA (COG0324; EC 2.5.1.75): HYG79_RS00220 (WP_179240175.1, 306 aa)
- MiaB, tRNA A37 methylthiotransferase MiaB (COG0621; EC 2.8.4.3): HYG79_RS00760 (WP_228027907.1, 447 aa), HYG79_RS02065 (WP_179240516.1, 433 aa), HYG79_RS10835 (WP_179242110.1, 482 aa)
- MiaE, tRNA isopentenyl-2-thiomethyl-A37 hydroxylase MiaE (COG4445): HYG79_RS14300 (WP_179242748.1, 193 aa)
- TsaB, tRNA A37 threonylcarbamoyladenosine modification protein TsaB (COG1214): HYG79_RS03930 (WP_179240861.1, 224 aa)
- TsaC, tRNA A37 threonylcarbamoyladenosine synthetase subunit TsaC/SUA5/YrdC (COG0009; EC 2.7.7.87): HYG79_RS05800 (WP_179241177.1, 317 aa), HYG79_RS13525 (WP_179242604.1, 186 aa), HYG79_RS16475 (WP_179243160.1, 206 aa)
- TsaD, tRNA A37 threonylcarbamoyltransferase TsaD (COG0533; EC 2.3.1.234): HYG79_RS15330 (WP_179242942.1, 342 aa)
- TsaE, tRNA A37 threonylcarbamoyladenosine biosynthesis protein TsaE (COG0802): HYG79_RS17460 (WP_228027900.1, 147 aa)
- TrmB, tRNA G46 N7-methylase TrmB (COG0220; EC 2.1.1.33): HYG79_RS10180 (WP_179241986.1, 222 aa)
- TrmD, tRNA G37 N-methylase TrmD (COG0336; EC 2.1.1.228): HYG79_RS00430 (WP_179240215.1, 225 aa)
- MnmA, tRNA U34 2-thiouridine synthase MnmA/TrmU, contains the PP-loop ATPase domain (COG0482; EC 2.8.1.13): HYG79_RS14005 (WP_179242693.1, 396 aa)
- MnmC, tRNA U34 5-methylaminomethyl-2-thiouridine-forming methyltransferase MnmC (COG4121; EC 2.1.1.61): HYG79_RS13160 (WP_179242533.1, 220 aa)
- MnmE, tRNA U34 5-carboxymethylaminomethyl modifying GTPase MnmE/TrmE (COG0486): HYG79_RS15615 (WP_179242996.1, 462 aa)
- MnmG, tRNA U34 5-carboxymethylaminomethyl modifying enzyme MnmG/GidA (COG0445): HYG79_RS07890 (WP_179241560.1, 622 aa)
- PcnB, tRNA nucleotidyltransferase/poly(A) polymerase (COG0617; EC 2.7.7.72): HYG79_RS13520 (WP_179242603.1, 475 aa)
- QueA, S-adenosylmethionine:tRNA-ribosyltransferase-isomerase (queuine synthetase) (COG0809; EC 2.4.99.17): HYG79_RS03365 (WP_179240757.1, 349 aa)
- QueD, 6-pyruvoyl-tetrahydropterin synthase (COG0720; EC 4.1.2.50): HYG79_RS02300 (WP_179240561.1, 135 aa), HYG79_RS08895 (WP_179241746.1, 149 aa)
- QueE, 7-carboxy-7-deazaguanine synthase NrdG/QueE (COG0602; EC:4.3.99.3): HYG79_RS12535 (WP_179242421.1, 210 aa)
- QueG, Epoxyqueuosine reductase QueG (queuosine biosynthesis) (COG1600; EC 1.17.99.6): HYG79_RS04055 (WP_179240885.1, 306 aa)
- SpoU, tRNA G18 (ribose-2'-O)-methylase SpoU (COG0566; EC 2.1.1.34): HYG79_RS00605 (WP_179240245.1, 218 aa), HYG79_RS01695 (WP_179240450.1, 269 aa), HYG79_RS03005 (WP_179240690.1, 239 aa), HYG79_RS03820 (WP_179240842.1, 178 aa), HYG79_RS12200 (WP_179242361.1, 246 aa)
- TadA, tRNA(Arg) A34 adenosine deaminase TadA (COG0590; EC 3.5.4.33): HYG79_RS06145 (WP_228027942.1, 146 aa), HYG79_RS07085 (WP_179241413.1, 149 aa)
- RluF, tRNA(Tyr)-35 pseudouridylate synthase RluF (COG1187): HYG79_RS01755 (WP_179240462.1, 246 aa), HYG79_RS10470 (WP_179242041.1, 280 aa), HYG79_RS16690 (WP_317168463.1, 191 aa)
- Tgt, Queuine/archaeosine tRNA-ribosyltransferase (COG0343; EC 2.4.2.29): HYG79_RS01920 (WP_179240489.1, 376 aa)
- TilS, tRNA(Ile)-lysidine synthase TilS/MesJ or tRNA-C32 2-thiocytidine synthase TtcA (COG0037; EC 6.3.4.19;EC 2.8.1.-): HYG79_RS16150 (WP_228027892.1, 420 aa)
- Trm4, tRNA-C34 or C48 C5-methylase Trm4/Trm9 (COG0144; EC:2.1.1.229;EC 2.1.1.-): HYG79_RS00815 (WP_179240283.1, 404 aa)
- TrmA, tRNA/tmRNA/rRNA uracil-C5-methylase, TrmA/RlmC/RlmD family (COG2265; EC 2.1.1.35;EC 2.1.1.189;EC 2.1.1.190): HYG79_RS01795 (WP_179240470.1, 469 aa)
- Dcm, tRNA-C38 C5-methylase DNMT2/TRDMT1 (COG0270; EC 2.1.1.204): HYG79_RS07545 (WP_179241497.1, 453 aa), HYG79_RS08425 (WP_179241659.1, 410 aa), HYG79_RS16785 (WP_179243217.1, 474 aa)
- CmoB, tRNA-U34 carboxymethyltransferase CmoB (COG0500; EC 2.5.1.-): HYG79_RS16725 (WP_179243206.1, 225 aa)
- CmoM, tRNA-U34 5-carboxymethoxyuridine methylase CmoM (COG2227; EC:2.1.1.-): HYG79_RS01035 (WP_179240327.1, 199 aa), HYG79_RS01480 (WP_179240407.1, 219 aa), HYG79_RS05080 (WP_179241078.1, 213 aa), HYG79_RS07875 (WP_179241557.1, 275 aa), HYG79_RS12550 (WP_179242424.1, 236 aa), HYG79_RS16560 (WP_179243175.1, 211 aa)
- TapT, tRNA-U47 aminocarboxypropyltransferase TapT (COG1187; EC:2.5.1.25): HYG79_RS01755 (WP_179240462.1, 246 aa), HYG79_RS10470 (WP_179242041.1, 280 aa), HYG79_RS16690 (WP_317168463.1, 191 aa)
- TrmL, tRNA(Leu) C34 or U34 (ribose-2'-O)-methylase TrmL, contains SPOUT domain (COG0219; EC 2.1.1.207): HYG79_RS03045 (WP_179240696.1, 150 aa)
- TrmN6, tRNA1(Val) A37 N6-methylase TrmN6 (COG4123; EC 2.1.1.223): HYG79_RS05160 (WP_179241093.1, 237 aa)
- TrmR, tRNA 5-hydroxyU34 O-methylase TrmR/YrrM (COG4122; EC 2.1.1.-): HYG79_RS02800 (WP_179240650.1, 213 aa), HYG79_RS16240 (WP_228027893.1, 202 aa)
- Trm14, tRNA-G6 N2-methylase Trm14 (COG0116; EC 2.1.1.256): HYG79_RS01815 (WP_179240474.1, 389 aa)
- TruA, tRNA-U38,U39,U40 pseudouridine synthase TruA (COG0101; EC 5.4.99.12): HYG79_RS12870 (WP_179242480.1, 247 aa), HYG79_RS17300 (WP_179243314.1, 260 aa)
- TruB, tRNA-U55 pseudouridine synthase TruB (COG0130; EC 5.4.99.25): HYG79_RS10035 (WP_179241958.1, 238 aa)
Not found in this genome: TcdA (COG1179), Bud32 (COG3642), Pcc1 (COG2892), Trm11 (COG1041), QueC (COG0603), QueFC (COG0780), CCA1 (COG1746), Cgi121 (COG1617), Gcd14 (COG2519), Pus10 (COG1258), SEN2 (COG1676), SelU (COG2603), Tan1 (COG1818), Thg1 (COG4021), TiaS (COG1571), TmcA (COG1444), TmcAL (COG1323), Trl1 (COG5324), Trm5 (COG2520), Trm7 (COG0293), TrmFO (COG1206), TrmJ (COG0565), TrmK (COG2384), TrmO (COG1720), TrmY (COG1901), Trm1 (COG1867), Trm10 (COG2419), TruD (COG0585), Tyw1 (COG0731), Tyw3 (COG1590),  (COG2117)
